L-methionine biosynthesis via salvage pathway in Planktothrix agardhii NIVA-CYA 126/8

Class: Amino-acid biosynthesis. Proteins placed by automatic annotation (unreviewed entries).

Sub-pathway: S-methyl-5-thio-alpha-D-ribose 1-phosphate from S-methyl-5'-thioadenosine (phosphorylase route)
Step 1 of 1: S-methyl-5'-thioadenosine phosphorylase (EC 2.4.2.28). Genes: mtnP (A19Y_0630, A0A073CDV7)
  S-methyl-5'-thioadenosine + phosphate = 5-(methylsulfanyl)-alpha-D-ribose 1-phosphate + adenine [RHEA:11852]

Sub-pathway: L-methionine from S-methyl-5-thio-alpha-D-ribose 1-phosphate
Step 1 of 6: S-methyl-5-thioribose-1-phosphate isomerase (EC 5.3.1.23). Genes: mtnA (A19Y_1201, A0A073CF48)
  5-(methylsulfanyl)-alpha-D-ribose 1-phosphate = 5-(methylsulfanyl)-D-ribulose 1-phosphate [RHEA:19989]
Step 2 of 6: methylthioribulose 1-phosphate dehydratase (EC 4.2.1.109). Genes: ykrY (A19Y_3511, A0A073CWA9)
  5-(methylsulfanyl)-D-ribulose 1-phosphate = 5-methylsulfanyl-2,3-dioxopentyl phosphate + H2O [RHEA:15549]
Step 5 of 6: acireductone dioxygenase (Fe(2+)-requiring) (EC 1.13.11.54); acireductone dioxygenase (Ni(2+)-requiring) (EC 1.13.11.53). Genes: ard (A19Y_3513, A0A073CK47)
  1,2-dihydroxy-5-(methylsulfanyl)pent-1-en-3-one + O2 = 4-methylsulfanyl-2-oxobutanoate + formate + 2 H(+) [RHEA:24504]
  1,2-dihydroxy-5-(methylsulfanyl)pent-1-en-3-one + O2 = 3-(methylsulfanyl)propanoate + CO + formate + 2 H(+) [RHEA:14161]
